A KEGG organism pathway
Organism: Herbaspirillum sp. meg3 (Prokaryotes > Bacteria > Betaproteobacteria > Herbaspirillum)
Projected from a reference pathway through KEGG orthologs, so not all of it need apply to this organism.

## Genes
  hmeg3_00245: 16S ribosomal RNA [K01977]
  hmeg3_04485: 16S ribosomal RNA [K01977]
  hmeg3_22335: 16S ribosomal RNA [K01977]
  hmeg3_00260: 23S ribosomal RNA [K01980]
  hmeg3_04500: 23S ribosomal RNA [K01980]
  hmeg3_22320: 23S ribosomal RNA [K01980]
  rrf (hmeg3_00265): 5S ribosomal RNA [K01985]
  rrf (hmeg3_04505): 5S ribosomal RNA [K01985]
  rrf (hmeg3_22315): 5S ribosomal RNA [K01985]
  hmeg3_17965: 30S ribosomal protein S1 [K02945]
  rpsB (hmeg3_09935): 30S ribosomal protein S2 [K02967]
  hmeg3_22830: 30S ribosomal protein S3 [K02982]
  hmeg3_22735: 30S ribosomal protein S4 [K02986]
  hmeg3_22775: 30S ribosomal protein S5 [K02988]
  hmeg3_08380: 30S ribosomal protein S6 [K02990]
  hmeg3_22880: 30S ribosomal protein S7 [K02992]
  rpsH (hmeg3_22790): 30S ribosomal protein S8 [K02994]
  hmeg3_04715: 30S ribosomal protein S9 [K02996]
  hmeg3_22865: 30S ribosomal protein S10 [K02946]
  hmeg3_22740: 30S ribosomal protein S11 [K02948]
  hmeg3_22885: 30S ribosomal protein S12 [K02950]
  hmeg3_22745: 30S ribosomal protein S13 [K02952]
  hmeg3_22795: 30S ribosomal protein S14 [K02954]
  hmeg3_13860: 30S ribosomal protein S15 [K02956]
  hmeg3_16040: 30S ribosomal protein S16 [K02959]
  hmeg3_22815: 30S ribosomal protein S17 [K02961]
  rpsR (hmeg3_08390): 30S ribosomal protein S18 [K02963]
  hmeg3_22840: 30S ribosomal protein S19 [K02965]
  hmeg3_06605: 30S ribosomal protein S20 [K02968]
  hmeg3_19500: 30S ribosomal protein S21 [K02970]
  hmeg3_22920: 50S ribosomal protein L1 [K02863]
  hmeg3_22845: 50S ribosomal protein L2 [K02886]
  hmeg3_22860: 50S ribosomal protein L3 [K02906]
  hmeg3_22855: 50S ribosomal protein L4 [K02926]
  hmeg3_22800: 50S ribosomal protein L5 [K02931]
  hmeg3_22785: 50S ribosomal protein L6 [K02933]
  hmeg3_08395: 50S ribosomal protein L9 [K02939]
  hmeg3_22915: 50S ribosomal protein L10 [K02864]
  rplK (hmeg3_22925): 50S ribosomal protein L11 [K02867]
  hmeg3_22910: 50S ribosomal protein L7/L12 [K02935]
  hmeg3_04710: 50S ribosomal protein L13 [K02871]
  hmeg3_22810: 50S ribosomal protein L14 [K02874]
  hmeg3_22765: 50S ribosomal protein L15 [K02876]
  hmeg3_22825: 50S ribosomal protein L16 [K02878]
  rplQ (hmeg3_22725): 50S ribosomal protein L17 [K02879]
  hmeg3_22780: 50S ribosomal protein L18 [K02881]
  hmeg3_16025: 50S ribosomal protein L19 [K02884]
  hmeg3_07765: 50S ribosomal protein L20 [K02887]
  rplU (hmeg3_21885): 50S ribosomal protein L21 [K02888]
  hmeg3_22835: 50S ribosomal protein L22 [K02890]
  hmeg3_22850: 50S ribosomal protein L23 [K02892]
  hmeg3_22805: 50S ribosomal protein L24 [K02895]
  hmeg3_04295: 50S ribosomal protein L25/general stress protein Ctc [K02897]
  hmeg3_21880: 50S ribosomal protein L27 [K02899]
  hmeg3_18315: 50S ribosomal protein L28 [K02902]
  hmeg3_22820: 50S ribosomal protein L29 [K02904]
  hmeg3_22770: 50S ribosomal protein L30 [K02907]
  hmeg3_19640: type B 50S ribosomal protein L31 [K02909]
  hmeg3_16755: 50S ribosomal protein L32 [K02911]
  rpmG (hmeg3_18320): 50S ribosomal protein L33 [K02913]
  hmeg3_02580: 50S ribosomal protein L34 [K02914]
  hmeg3_07760: 50S ribosomal protein L35 [K02916]
  hmeg3_22750: 50S ribosomal protein L36 [K02919]

The pathway described above: Ribosome - Herbaspirillum sp. meg3
KEGG pathway hee03010
Class: Genetic Information Processing > Translation
